Photosynthesis > photophosphorylation > linear electron flow > ferredoxin-NADP reductase (FNR) activity > FNR membrane-tethering
Aegilops tauschii, MapMan bin assignment (PLAZA 5.0)

Identifier: 1.1.5.2.2
Parent bin: Photosynthesis > photophosphorylation > linear electron flow > ferredoxin-NADP reductase (FNR) activity
Child terms with annotated genes: Photosynthesis > photophosphorylation > linear electron flow > ferredoxin-NADP reductase (FNR) activity > FNR membrane-tethering > FNR-recruitment protein (TROL) (1); Photosynthesis > photophosphorylation > linear electron flow > ferredoxin-NADP reductase (FNR) activity > FNR membrane-tethering > FNR-interacting protein (TIC62) (1)

Photosynthesis > photophosphorylation > linear electron flow > ferredoxin-NADP reductase (FNR) activity > FNR membrane-tethering > FNR-recruitment protein (TROL) (1):
- AET3Gv20961500

Photosynthesis > photophosphorylation > linear electron flow > ferredoxin-NADP reductase (FNR) activity > FNR membrane-tethering > FNR-interacting protein (TIC62) (1):
AET5Gv20632200
